# Taurine and hypotaurine metabolism - Arachidicoccus terrestris
KEGG pathway atee00430
Organism: Arachidicoccus terrestris (Prokaryotes > Bacteria > Bacteroidota > Arachidicoccus)
The steps and any description are KEGG's general ones. This genome's genes are matched to them by orthology.
Class: Metabolism > Metabolism of other amino acids

Reactions:
  Taurine => 5-L-Glutamyl-taurine. (5-L-Glutamyl)-peptide + Taurine <=> Peptide + 5-L-Glutamyl-taurine (R01687, EC 2.3.2.2). Catalysed by gamma-glutamyltranspeptidase / glutathione hydrolase: ggt (K9M52_05185), K9M52_18415.
  L-Alanine <=> Pyruvate. L-Alanine + NAD+ + H2O <=> Pyruvate + Ammonia + NADH + H+ (R00396, EC 1.4.1.1). Catalysed by alanine dehydrogenase: K9M52_08460.
